# Lipoic acid metabolism - Haliaeetus leucocephalus (bald eagle)
KEGG pathway hle00785
Organism: Haliaeetus leucocephalus (bald eagle) (Eukaryotes > Animals > Birds > Accipitriformes)
Derived from the reference map by orthology, which does not show that the pathway is active here.
Only part of this genome's gene assignments is listed here.
Class: Metabolism > Metabolism of cofactors and vitamins

Lipoic acid biosynthesis, plants and bacteria, octanoyl-ACP => dihydrolipoyl-E2/H (module M00881, partly present):
1. Octanoyl-[acp] => [Lipoyl-carrier protein E2]-N6-octanoyl-L-lysine. Octanoyl-[acp] + Lipoyl-carrier protein E2 <=> [Lipoyl-carrier protein E2]-N6-octanoyl-L-lysine + Acyl-carrier protein (R12427, EC 2.3.1.181). Catalysed by lipoyltransferase 1: LIPT1 (104836939).
2. [Lipoyl-carrier protein E2]-N6-octanoyl-L-lysine => Enzyme N6-(dihydrolipoyl)lysine. [Lipoyl-carrier protein E2]-N6-octanoyl-L-lysine + [Fe-S] cluster scaffold protein carrying a [4Fe-4S]2+ cluster + 2 S-Adenosyl-L-methionine + 2 Reduced [2Fe-2S] ferredoxin + 8 H+ <=> Enzyme N6-(dihydrolipoyl)lysine + [Fe-S] cluster scaffold protein + 2 Hydrogen sulfide + 4 Fe2+ + 2 L-Methionine + 2 5'-Deoxyadenosine + 2 Oxidized [2Fe-2S] ferredoxin (R12423, EC 2.8.1.8). Catalysed by lipoyl synthase: LIAS (104836147).
3. From the substrate of step 1: Octanoyl-[acp] => [Glycine cleavage system H]-N6-octanoyl-L-lysine. Reaction R12428.
4. [Glycine cleavage system H]-N6-octanoyl-L-lysine => Dihydrolipoylprotein. [Glycine cleavage system H]-N6-octanoyl-L-lysine + [Fe-S] cluster scaffold protein carrying a [4Fe-4S]2+ cluster + 2 S-Adenosyl-L-methionine + 2 Reduced [2Fe-2S] ferredoxin + 8 H+ <=> Dihydrolipoylprotein + [Fe-S] cluster scaffold protein + 2 Hydrogen sulfide + 4 Fe2+ + 2 L-Methionine + 2 5'-Deoxyadenosine + 2 Oxidized [2Fe-2S] ferredoxin (R12424, EC 2.8.1.8). Catalysed by lipoyl synthase: LIAS.

Glycine cleavage system (module M00621, partly present):
1. Glycine + Lipoylprotein <=> [Protein]-S8-aminomethyldihydrolipoyllysine + CO2 (R03425, EC 1.4.4.2). Catalysed by glycine cleavage system P protein (glycine dehydrogenase): GLDC (104843236).
2. [Protein]-S8-aminomethyldihydrolipoyllysine + Tetrahydrofolate <=> Dihydrolipoylprotein + 5,10-Methylenetetrahydrofolate + Ammonia (R04125, EC 2.1.2.10). Catalysed by glycine cleavage system T protein (aminomethyltransferase): AMT (104828099).
3. Dihydrolipoylprotein <=> Lipoylprotein. Reaction R03815.
4. From the substrate of step 2: Glycine + Tetrahydrofolate => Ammonia + 5,10-Methylenetetrahydrofolate. Glycine + Tetrahydrofolate + NAD+ <=> 5,10-Methylenetetrahydrofolate + Ammonia + CO2 + NADH + H+ (R01221, EC 1.4.1.27). Catalysed by glycine cleavage system P protein (glycine dehydrogenase): GLDC; glycine cleavage system T protein (aminomethyltransferase): AMT; glycine cleavage system H protein: GCSH (104839389).

Further reactions:
  Dihydrolipoylprotein => Enzyme N6-(dihydrolipoyl)lysine. Dihydrolipoylprotein + Lipoyl-carrier protein E2 <=> Glycine cleavage system H + Enzyme N6-(dihydrolipoyl)lysine (R12432, EC 2.3.1.204). Catalysed by lipoyltransferase 1: LIPT1.
  Pyruvate + Thiamin diphosphate => 2-(alpha-Hydroxyethyl)thiamine diphosphate. Pyruvate + Thiamin diphosphate <=> 2-(alpha-Hydroxyethyl)thiamine diphosphate + CO2 (R00014, EC 1.2.4.1). Catalysed by pyruvate dehydrogenase E1 component subunit alpha: PDHA1 (104834202); pyruvate dehydrogenase E1 component subunit beta: PDHB (104835402).
  2-(alpha-Hydroxyethyl)thiamine diphosphate + Enzyme N6-(lipoyl)lysine <=> [Dihydrolipoyllysine-residue acetyltransferase] S-acetyldihydrolipoyllysine + Thiamin diphosphate (R03270, EC 1.2.4.1). Catalysed by pyruvate dehydrogenase E1 component subunit alpha: PDHA1; pyruvate dehydrogenase E1 component subunit beta: PDHB.
  [Dihydrolipoyllysine-residue acetyltransferase] S-acetyldihydrolipoyllysine => Acetyl-CoA + Enzyme N6-(dihydrolipoyl)lysine. Acetyl-CoA + Enzyme N6-(dihydrolipoyl)lysine <=> CoA + [Dihydrolipoyllysine-residue acetyltransferase] S-acetyldihydrolipoyllysine (R02569, EC 2.3.1.12). Catalysed by pyruvate dehydrogenase E2 component (dihydrolipoyllysine-residue acetyltransferase): DLAT (104836405).
  Links Enzyme N6-(dihydrolipoyl)lysine + 2-Methylpropanoyl-CoA and [Dihydrolipoyllysine-residue (2-methylpropanoyl)transferase] S-(2-methylpropanoyl)dihydrolipoyllysine. 2-Methylpropanoyl-CoA + Enzyme N6-(dihydrolipoyl)lysine <=> CoA + [Dihydrolipoyllysine-residue (2-methylpropanoyl)transferase] S-(2-methylpropanoyl)dihydrolipoyllysine (R02662, EC 2.3.1.168). Catalysed by 2-oxoisovalerate dehydrogenase E2 component (dihydrolipoyl transacylase): DBT (104829402).
  Links Enzyme N6-(dihydrolipoyl)lysine + (S)-2-Methylbutanoyl-CoA and [Dihydrolipoyllysine-residue (2-methylpropanoyl)transferase] S-(2-methylbutanoyl)dihydrolipoyllysine. (S)-2-Methylbutanoyl-CoA + Enzyme N6-(dihydrolipoyl)lysine <=> CoA + [Dihydrolipoyllysine-residue (2-methylpropanoyl)transferase] S-(2-methylbutanoyl)dihydrolipoyllysine (R03174, EC 2.3.1.168). Catalysed by 2-oxoisovalerate dehydrogenase E2 component (dihydrolipoyl transacylase): DBT.
  Links Enzyme N6-(dihydrolipoyl)lysine + 3-Methylbutanoyl-CoA and [Dihydrolipoyllysine-residue (2-methylpropanoyl)transferase] S-(3-methylbutanoyl)dihydrolipoyllysine. 3-Methylbutanoyl-CoA + Enzyme N6-(dihydrolipoyl)lysine <=> CoA + [Dihydrolipoyllysine-residue (2-methylpropanoyl)transferase] S-(3-methylbutanoyl)dihydrolipoyllysine (R04097, EC 2.3.1.168). Catalysed by 2-oxoisovalerate dehydrogenase E2 component (dihydrolipoyl transacylase): DBT.
  2-Oxoglutarate + Thiamin diphosphate => 3-Carboxy-1-hydroxypropyl-ThPP. 2-Oxoglutarate + Thiamin diphosphate <=> 3-Carboxy-1-hydroxypropyl-ThPP + CO2 (R00621, EC 1.2.4.2). Catalysed by 2-oxoglutarate dehydrogenase E1 component: OGDH (104828916), OGDHL (104831940).
  3-Carboxy-1-hydroxypropyl-ThPP + Enzyme N6-(lipoyl)lysine <=> [Dihydrolipoyllysine-residue succinyltransferase] S-succinyldihydrolipoyllysine + Thiamin diphosphate (R03316, EC 1.2.4.2). Catalysed by 2-oxoglutarate dehydrogenase E1 component: OGDH, OGDHL.
  Links Thiamin diphosphate + 3-Methyl-2-oxobutanoic acid and 2-Methyl-1-hydroxypropyl-ThPP. 3-Methyl-2-oxobutanoic acid + Thiamin diphosphate <=> 2-Methyl-1-hydroxypropyl-ThPP + CO2 (R07599, EC 1.2.4.4). Catalysed by 2-oxoisovalerate dehydrogenase E1 component subunit alpha: BCKDHA (104831537); 2-oxoisovalerate dehydrogenase E1 component subunit beta: BCKDHB (104830663).
  Links 2-Methyl-1-hydroxypropyl-ThPP + Enzyme N6-(lipoyl)lysine and Thiamin diphosphate + [Dihydrolipoyllysine-residue (2-methylpropanoyl)transferase] S-(2-methylpropanoyl)dihydrolipoyllysine. 2-Methyl-1-hydroxypropyl-ThPP + Enzyme N6-(lipoyl)lysine <=> [Dihydrolipoyllysine-residue (2-methylpropanoyl)transferase] S-(2-methylpropanoyl)dihydrolipoyllysine + Thiamin diphosphate (R07600, EC 1.2.4.4). Catalysed by 2-oxoisovalerate dehydrogenase E1 component subunit alpha: BCKDHA; 2-oxoisovalerate dehydrogenase E1 component subunit beta: BCKDHB.
  Links Thiamin diphosphate + 4-Methyl-2-oxopentanoate and 3-Methyl-1-hydroxybutyl-ThPP. 4-Methyl-2-oxopentanoate + Thiamin diphosphate <=> 3-Methyl-1-hydroxybutyl-ThPP + CO2 (R07601, EC 1.2.4.4). Catalysed by 2-oxoisovalerate dehydrogenase E1 component subunit alpha: BCKDHA; 2-oxoisovalerate dehydrogenase E1 component subunit beta: BCKDHB.
  Links 3-Methyl-1-hydroxybutyl-ThPP + Enzyme N6-(lipoyl)lysine and Thiamin diphosphate + [Dihydrolipoyllysine-residue (2-methylpropanoyl)transferase] S-(3-methylbutanoyl)dihydrolipoyllysine. 3-Methyl-1-hydroxybutyl-ThPP + Enzyme N6-(lipoyl)lysine <=> [Dihydrolipoyllysine-residue (2-methylpropanoyl)transferase] S-(3-methylbutanoyl)dihydrolipoyllysine + Thiamin diphosphate (R07602, EC 1.2.4.4). Catalysed by 2-oxoisovalerate dehydrogenase E1 component subunit alpha: BCKDHA; 2-oxoisovalerate dehydrogenase E1 component subunit beta: BCKDHB.
  Links Thiamin diphosphate + (S)-3-Methyl-2-oxopentanoic acid and 2-Methyl-1-hydroxybutyl-ThPP. (S)-3-Methyl-2-oxopentanoic acid + Thiamin diphosphate <=> 2-Methyl-1-hydroxybutyl-ThPP + CO2 (R07603, EC 1.2.4.4). Catalysed by 2-oxoisovalerate dehydrogenase E1 component subunit alpha: BCKDHA; 2-oxoisovalerate dehydrogenase E1 component subunit beta: BCKDHB.
  Links 2-Methyl-1-hydroxybutyl-ThPP + Enzyme N6-(lipoyl)lysine and Thiamin diphosphate + [Dihydrolipoyllysine-residue (2-methylpropanoyl)transferase] S-(2-methylbutanoyl)dihydrolipoyllysine. 2-Methyl-1-hydroxybutyl-ThPP + Enzyme N6-(lipoyl)lysine <=> [Dihydrolipoyllysine-residue (2-methylpropanoyl)transferase] S-(2-methylbutanoyl)dihydrolipoyllysine + Thiamin diphosphate (R07604, EC 1.2.4.4). Catalysed by 2-oxoisovalerate dehydrogenase E1 component subunit alpha: BCKDHA; 2-oxoisovalerate dehydrogenase E1 component subunit beta: BCKDHB.
  Thiamin diphosphate + 2-Oxoadipate => 4-Carboxy-1-hydroxybutyryl-ThPP. 2-Oxoadipate + Thiamin diphosphate <=> 4-Carboxy-1-hydroxybutyryl-ThPP + CO2 (R13166, EC 1.2.4.-). Catalysed by 2-oxoadipate dehydrogenase E1 component: DHTKD1 (104840284).
  4-Carboxy-1-hydroxybutyryl-ThPP + Enzyme N6-(lipoyl)lysine <=> [Dihydrolipoyllysine-residue succinyltransferase] S-glutaryldihydrolipoyllysine + Thiamin diphosphate (R13167, EC 1.2.4.-). Catalysed by 2-oxoadipate dehydrogenase E1 component: DHTKD1.
  [Dihydrolipoyllysine-residue succinyltransferase] S-glutaryldihydrolipoyllysine => Enzyme N6-(dihydrolipoyl)lysine + Glutaryl-CoA. Glutaryl-CoA + Enzyme N6-(dihydrolipoyl)lysine <=> CoA + [Dihydrolipoyllysine-residue succinyltransferase] S-glutaryldihydrolipoyllysine (R02571, EC 2.3.1.61). Catalysed by 2-oxoglutarate dehydrogenase E2 component (dihydrolipoamide succinyltransferase): DLST (104841808).
  [Dihydrolipoyllysine-residue succinyltransferase] S-succinyldihydrolipoyllysine => Succinyl-CoA + Enzyme N6-(dihydrolipoyl)lysine. Succinyl-CoA + Enzyme N6-(dihydrolipoyl)lysine <=> CoA + [Dihydrolipoyllysine-residue succinyltransferase] S-succinyldihydrolipoyllysine (R02570, EC 2.3.1.61). Catalysed by 2-oxoglutarate dehydrogenase E2 component (dihydrolipoamide succinyltransferase): DLST.
  Lipoyl-AMP => Enzyme N6-(lipoyl)lysine. Lipoyl-AMP + Lipoyl-carrier protein E2 <=> Enzyme N6-(lipoyl)lysine + AMP (R12450). Catalysed by lipoyltransferase 1: LIPT1.
